# Glycine, serine and threonine metabolism - Phaeobacter inhibens DSM 17395
KEGG pathway pga00260
Organism: Phaeobacter inhibens DSM 17395 (Prokaryotes > Bacteria > Alphaproteobacteria > Phaeobacter)
Derived from the reference map by orthology, which does not show that the pathway is active here.
Class: Metabolism > Amino acid metabolism

Serine is derived from 3-phospho-D-glycerate, an intermediate of glycolysis, and glycine is derived from serine. Threonine is an essential amino acid, which animals cannot synthesize. In bacteria and plants, threonine is derived from aspartate.

## Serine biosynthesis, glycerate-3P => serine (module M00020, complete in this genome)
Step 1: 3-Phospho-D-glycerate <=> 3-Phosphonooxypyruvate. 3-Phospho-D-glycerate + NAD+ <=> 3-Phosphonooxypyruvate + NADH + H+ (R01513, EC 1.1.1.95). Catalysed by D-3-phosphoglycerate dehydrogenase / 2-oxoglutarate reductase: serA (PGA1_c36140).
Step 2: 3-Phosphonooxypyruvate <=> O-Phospho-L-serine. O-Phospho-L-serine + 2-Oxoglutarate <=> 3-Phosphonooxypyruvate + L-Glutamate (R04173, EC 2.6.1.52). Catalysed by phosphoserine aminotransferase: serC (PGA1_c36150).
Step 3: O-Phospho-L-serine => L-Serine. O-Phospho-L-serine + H2O <=> L-Serine + Orthophosphate (R00582, EC 3.1.3.3). Catalysed by phosphoserine phosphatase: serB (PGA1_c36160).

## Betaine biosynthesis, choline => betaine (module M00555, complete in this genome)
Step 1: Choline => Betaine aldehyde. Choline + Acceptor <=> Betaine aldehyde + Reduced acceptor (R01025, EC 1.1.99.1). Catalysed by choline dehydrogenase: betA (PGA1_c21660).
Step 2: Betaine aldehyde => Betaine. Betaine aldehyde + NAD+ + H2O <=> Betaine + NADH + 2 H+ (R02565, EC 1.2.1.8). Catalysed by betaine-aldehyde dehydrogenase: betB2 (PGA1_c21670). Alternatively: Betaine aldehyde + NADP+ + H2O <=> Betaine + NADPH + 2 H+ (R02566, EC 1.2.1.8). Catalysed by betaine-aldehyde dehydrogenase: betB2.

## Glycine cleavage system (module M00621, complete in this genome)
Step 1: Glycine + Lipoylprotein <=> [Protein]-S8-aminomethyldihydrolipoyllysine + CO2 (R03425, EC 1.4.4.2). Catalysed by glycine cleavage system P protein (glycine dehydrogenase): gcvP (PGA1_78p00310).
Step 2: [Protein]-S8-aminomethyldihydrolipoyllysine + Tetrahydrofolate <=> Dihydrolipoylprotein + 5,10-Methylenetetrahydrofolate + Ammonia (R04125, EC 2.1.2.10). Catalysed by glycine cleavage system T protein (aminomethyltransferase): gcvT (PGA1_78p00290).
Step 3: Dihydrolipoylprotein => Lipoylprotein. Dihydrolipoylprotein + NAD+ <=> Lipoylprotein + NADH + H+ (R03815, EC 1.8.1.4). Catalysed by dihydrolipoyl dehydrogenase: lpdA (PGA1_78p00260), lpd2 (PGA1_c03550), lpdA2 (PGA1_c17390), lpdA3 (PGA1_c23190).
Step 4: From the substrate of step 2: Glycine + Tetrahydrofolate => Ammonia + 5,10-Methylenetetrahydrofolate. Glycine + Tetrahydrofolate + NAD+ <=> 5,10-Methylenetetrahydrofolate + Ammonia + CO2 + NADH + H+ (R01221, EC 1.4.1.27). Catalysed by glycine cleavage system P protein (glycine dehydrogenase): gcvP; dihydrolipoyl dehydrogenase: lpdA, lpd2, lpdA2, lpdA3; glycine cleavage system T protein (aminomethyltransferase): gcvT; glycine cleavage system H protein: gcvH (PGA1_78p00300), gcvH (PGA1_c05560).

## Threonine biosynthesis, aspartate => homoserine => threonine (module M00018, partly present)
Step 1: L-Aspartate => 4-Phospho-L-aspartate. ATP + L-Aspartate <=> ADP + 4-Phospho-L-aspartate (R00480, EC 2.7.2.4). Catalysed by aspartate kinase: lysC (PGA1_c23510).
Step 2: 4-Phospho-L-aspartate => L-Aspartate 4-semialdehyde. L-Aspartate 4-semialdehyde + Orthophosphate + NADP+ <=> 4-Phospho-L-aspartate + NADPH + H+ (R02291, EC 1.2.1.11). Catalysed by aspartate-semialdehyde dehydrogenase: asd (PGA1_c31480).
Step 3: L-Aspartate 4-semialdehyde <=> L-Homoserine. L-Homoserine + NAD+ <=> L-Aspartate 4-semialdehyde + NADH + H+ (R01773, EC 1.1.1.3). Catalysed by homoserine dehydrogenase: hom (PGA1_c08650). Alternatively: L-Homoserine + NADP+ <=> L-Aspartate 4-semialdehyde + NADPH + H+ (R01775, EC 1.1.1.3). Catalysed by homoserine dehydrogenase: hom.
Step 4: L-Homoserine => O-Phospho-L-homoserine. Reaction R01771. No gene is listed for this step.
Step 5: O-Phospho-L-homoserine => L-Threonine. O-Phospho-L-homoserine + H2O <=> L-Threonine + Orthophosphate (R01466, EC 4.2.3.1). Catalysed by threonine synthase: thrC (PGA1_c06310).

## Betaine degradation, bacteria, betaine => pyruvate (module M00975, partly present)
Step 1: Betaine => N,N-Dimethylglycine. Reaction R13016. No gene is listed for this step.
Step 2: N,N-Dimethylglycine => Sarcosine. N,N-Dimethylglycine + Tetrahydrofolate + Electron-transferring flavoprotein <=> Sarcosine + 5,10-Methylenetetrahydrofolate + Reduced electron-transferring flavoprotein (R01565, EC 1.5.8.4). Catalysed by dimethylglycine dehydrogenase: dmgdH (PGA1_262p01400), dmgdH1 (PGA1_c14040), dmgdH2 (PGA1_c25540), dmgdH3 (PGA1_c28230), dmgdH4 (PGA1_c33130).
Step 3: Sarcosine => Glycine. Sarcosine + H2O + Oxygen <=> Glycine + Formaldehyde + Hydrogen peroxide (R00610, EC 1.5.3.1). Catalysed by sarcosine oxidase, subunit alpha: soxA3 (PGA1_c19150); sarcosine oxidase, subunit beta: soxB3 (PGA1_c19170); sarcosine oxidase, subunit delta: soxD3 (PGA1_c19160); sarcosine oxidase, subunit gamma: PGA1_c19140. Alternatively: Sarcosine + Tetrahydrofolate + Oxygen <=> Glycine + 5,10-Methylenetetrahydrofolate + Hydrogen peroxide (R12967, EC 1.5.3.24). Catalysed by sarcosine oxidase, subunit alpha: soxA3; sarcosine oxidase, subunit beta: soxB3; sarcosine oxidase, subunit delta: soxD3; sarcosine oxidase, subunit gamma: PGA1_c19140.
Step 4: Glycine <=> L-Serine. 5,10-Methylenetetrahydrofolate + Glycine + H2O <=> Tetrahydrofolate + L-Serine (R00945, EC 2.1.2.1). Catalysed by glycine hydroxymethyltransferase: glyA (PGA1_c11870), PGA1_c24580.
Step 5: L-Serine => Pyruvate. L-Serine <=> Pyruvate + Ammonia (R00220, EC 4.3.1.17, 4.3.1.19). Catalysed by L-serine dehydratase: tdcG (PGA1_c23770); threonine dehydratase: PGA1_c04590, ilvA (PGA1_c34900), PGA1_c36290.

## Ectoine degradation, ectoine => aspartate (module M00919, partly present)
Step 1: Ectoine => N(alpha)-Acetyl-L-2,4-diaminobutyrate. Ectoine + H2O <=> N(alpha)-Acetyl-L-2,4-diaminobutyrate (R09800, EC 3.5.4.44). Catalysed by ectoine hydrolase: PGA1_c07820.
Step 2: N(alpha)-Acetyl-L-2,4-diaminobutyrate => L-2,4-Diaminobutanoate. Reaction R09801. No gene is listed for this step.
Step 3: L-2,4-Diaminobutanoate => L-Aspartate 4-semialdehyde. L-Glutamate + L-Aspartate 4-semialdehyde <=> 2-Oxoglutarate + L-2,4-Diaminobutanoate (R06977, EC 2.6.1.76). Catalysed by L-2,4-diaminobutyrate transaminase: PGA1_c07810.
Step 4: L-Aspartate 4-semialdehyde => L-Aspartate. Reaction R09805. No gene is listed for this step.

## Further reactions
5-Hydroxyectoine <=> (2S,3S)-2-Acetamido-3-hydroxy-4-aminobutyrate. 5-Hydroxyectoine + H2O <=> (2S,3S)-2-Acetamido-3-hydroxy-4-aminobutyrate (R13638, EC 3.5.4.44). Catalysed by ectoine hydrolase: PGA1_c07820.
L-Threonine <=> Glycine. L-Threonine <=> Glycine + Acetaldehyde (R00751, EC 4.1.2.48). Catalysed by threonine aldolase: ltaE (PGA1_c25010).
Glycine <=> L-2-Amino-3-oxobutanoic acid. Acetyl-CoA + Glycine <=> CoA + L-2-Amino-3-oxobutanoic acid (R00371, EC 2.3.1.29). Catalysed by glycine C-acetyltransferase: kbl (PGA1_c34330).
Glycine <=> Glyoxylate. Glycine + 2-Oxoglutarate <=> Glyoxylate + L-Glutamate (R00372, EC 2.6.1.44). Catalysed by alanine-glyoxylate transaminase / serine-glyoxylate transaminase / serine-pyruvate transaminase: PGA1_c23940.
Creatine => Sarcosine. Creatine + H2O <=> Sarcosine + Urea (R01566, EC 3.5.3.3). Catalysed by creatinase: PGA1_c29630.
Glycine => 5-Aminolevulinate. Succinyl-CoA + Glycine <=> 5-Aminolevulinate + CoA + CO2 (R00830, EC 2.3.1.37). Catalysed by 5-aminolevulinate synthase: hemA (PGA1_c20350).
Glycine <=> L-Allothreonine. L-Allothreonine <=> Glycine + Acetaldehyde (R06171, EC 4.1.2.48). Catalysed by threonine aldolase: ltaE.
L-Threonine => 2-Oxobutanoate. L-Threonine <=> 2-Oxobutanoate + Ammonia (R00996, EC 4.3.1.19). Catalysed by threonine dehydratase: PGA1_c04590, ilvA, PGA1_c36290.
L-Threonine => L-2-Amino-3-oxobutanoic acid. L-Threonine + NAD+ <=> L-2-Amino-3-oxobutanoic acid + NADH + H+ (R01465, EC 1.1.1.103). Catalysed by threonine 3-dehydrogenase: tdh (PGA1_c34320).
L-Serine <=> Hydroxypyruvate. L-Serine + Pyruvate <=> Hydroxypyruvate + L-Alanine (R00585, EC 2.6.1.51). Catalysed by alanine-glyoxylate transaminase / serine-glyoxylate transaminase / serine-pyruvate transaminase: PGA1_c23940.
L-Serine <=> Glycine. L-Serine + Glyoxylate <=> Hydroxypyruvate + Glycine (R00588, EC 2.6.1.45). Catalysed by alanine-glyoxylate transaminase / serine-glyoxylate transaminase / serine-pyruvate transaminase: PGA1_c23940.
L-Serine => Phosphatidylserine. CDP-diacylglycerol + L-Serine <=> CMP + Phosphatidylserine (R01800, EC 2.7.8.8). Catalysed by CDP-diacylglycerol---serine O-phosphatidyltransferase: PGA1_c29620.
L-Serine => L-Tryptophan. L-Serine + Indoleglycerol phosphate <=> L-Tryptophan + D-Glyceraldehyde 3-phosphate + H2O (R02722, EC 4.2.1.20). Catalysed by tryptophan synthase alpha chain: trpA (PGA1_c04930); tryptophan synthase beta chain: trpB (PGA1_c04870).
D-Glycerate <=> Hydroxypyruvate. D-Glycerate + NAD+ <=> Hydroxypyruvate + NADH + H+ (R01388, EC 1.1.1.81). Catalysed by glyoxylate/hydroxypyruvate reductase: PGA1_c26570.
D-Glycerate <=> Hydroxypyruvate. D-Glycerate + NADP+ <=> Hydroxypyruvate + NADPH + H+ (R01392, EC 1.1.1.79, 1.1.1.81). Catalysed by glyoxylate/hydroxypyruvate reductase: PGA1_c26570.
D-Glycerate => 2-Phospho-D-glycerate. D-Glycerate + ATP <=> 2-Phospho-D-glycerate + ADP (R08572, EC 2.7.1.165). Catalysed by glycerate 2-kinase: PGA1_c31360.
2-Phospho-D-glycerate <=> 3-Phospho-D-glycerate (R01518, EC 5.4.2.12). Catalysed by 2,3-bisphosphoglycerate-independent phosphoglycerate mutase: gpmI (PGA1_c02770).

## Compounds on the reference map, across all species
CO2; Ammonia; Pyruvate; Glycine; Glyoxylate; L-Aspartate; L-Serine; L-Tryptophan; L-Cysteine; Tetrahydrofolate; 2-Oxobutanoate; Choline; 5,10-Methylenetetrahydrofolate; Hydroxypyruvate; L-Threonine; 3-Phospho-D-glycerate; Sarcosine; D-Glycerate; L-Homoserine; Creatine; 5-Aminolevulinate; L-Aspartate 4-semialdehyde; Methylglyoxal; Betaine aldehyde; Guanidinoacetate; 2-Phospho-D-glycerate; Betaine; D-Serine; 1,3-Diaminopropane; O-Phospho-L-serine; N,N-Dimethylglycine; O-Phospho-L-homoserine; [Protein]-S8-aminomethyldihydrolipoyllysine; Aminoacetone; Lipoylprotein; L-Cystathionine; Phosphatidylserine; Dihydrolipoylprotein; 4-Phospho-L-aspartate; (R)-1-Aminopropan-2-ol; 3-Phosphonooxypyruvate; L-2,4-Diaminobutanoate; L-2-Amino-3-oxobutanoic acid; L-Allothreonine; Ectoine; N(gamma)-Acetyldiaminobutyrate; 5-Hydroxyectoine; N(alpha)-Acetyl-L-2,4-diaminobutyrate; (2S,3S)-2-Acetamido-3-hydroxy-4-aminobutyrate; 4-Amino-L-allothreonine

## Modules complete in this genome
Serine biosynthesis, glycerate-3P => serine (M00020)
Betaine biosynthesis, choline => betaine (M00555)
Glycine cleavage system (M00621)

## Related pathways
Glycolysis / Gluconeogenesis; Citrate cycle (TCA cycle); Purine metabolism; Alanine, aspartate and glutamate metabolism; Cysteine and methionine metabolism; Valine, leucine and isoleucine biosynthesis; Lysine biosynthesis; Arginine and proline metabolism; Cyanoamino acid metabolism; D-Amino acid metabolism; Glycerophospholipid metabolism; Sphingolipid metabolism; Pyruvate metabolism; Glyoxylate and dicarboxylate metabolism; Propanoate metabolism; Methane metabolism; Porphyrin metabolism; Sulfur metabolism
